# Amino acid metabolism > amino acid degradation > arginine degradation > urease accessory protein activities > urease accessory protein *(UreF)

Organism: Solanum tuberosum
Source: MapMan bin assignment (Mercator4 v7, UniTato)

Genes assigned to this bin (1):
- Soltu.DM.03G016560

Identifier: 4.6.1.3.2
Parent bin: Amino acid metabolism > amino acid degradation > arginine degradation > urease accessory protein activities
